Malonyl-CoA biosynthesis in Helicobacter brantae

Class: Lipid metabolism. Proteins placed by automatic annotation (unreviewed entries).

Sub-pathway: malonyl-CoA from acetyl-CoA
Step 1 of 1: biotin carboxylase (EC 6.3.4.14). Genes: CQA58_00015 (A0A3D8J3C4)
  N(6)-biotinyl-L-lysyl-[protein] + hydrogencarbonate + ATP = N(6)-carboxybiotinyl-L-lysyl-[protein] + ADP + phosphate + H(+) [RHEA:13501]
Step 1 of 1: acetyl-CoA carboxytransferase (EC 2.1.3.15). Genes: accD (CQA58_05620, A0A3D8IZS2), accA (CQA58_00060, A0A3D8J472)
  N(6)-carboxybiotinyl-L-lysyl-[protein] + acetyl-CoA = N(6)-biotinyl-L-lysyl-[protein] + malonyl-CoA [RHEA:54728]

Not placed at a step:
Other members. Genes: accC (CQA58_02020, A0A3D8J2S4)
